One subsystem of AGORA2 Clostridium sporogenes PA 3679, a genome-scale metabolic model of Clostridium sporogenes PA 3679, version 2.01: 4 reactions and 9 genes.

1. Cystathionine Gamma-Lyase, EC 4.4.1.1
   H2O + selenomethionine <-> 2-Oxobutanoate + Methaneselenol + Ammonium  (cytosol)
   Genes: 1075091.3.1950.peg or 1075091.3.1951.peg

2. Se-Adenosylselenohomocysteine Hydrolase, EC 3.3.1.1
   H2O + Se-Adenosylselenohomocysteine -> Adenosine + Selenohomocysteine  (cytosol)
   Genes: IYC_RS10110

3. Selanocystathionine Beta-Synthase, EC 4.2.1.22
   Selenohomocysteine + L-serine -> H2O + Selenocystathionine  (cytosol)
   Genes: IYC_RS09845

4. Selenophosphate Synthase, EC 2.7.9.3
   ATP + H2O + Selenide -> AMP + phosphate + Selenophosphate  (cytosol)
   Genes: IYC_RS00485 or (IYC_RS04340 or WP_050547570.1 or CLSPO_RS13455 or IYC_RS17395)

Genes: 1075091.3.1950.peg, 1075091.3.1951.peg, IYC_RS10110, IYC_RS09845, IYC_RS00485, IYC_RS04340, WP_050547570.1, CLSPO_RS13455, IYC_RS17395

Subsystem: Selenoamino acid metabolism